Organism: Pseudovirgaria hyperparasitica. Proteins placed by automatic annotation (unreviewed entries).

Other members. Genes: EJ05DRAFT_480737 (A0A6A6VS42), EJ05DRAFT_211830 (A0A6A6VTX1), EJ05DRAFT_504632 (A0A6A6VV40), EJ05DRAFT_443408 (A0A6A6VW57), EJ05DRAFT_540369 (A0A6A6VYG9), EJ05DRAFT_478100 (A0A6A6VZH0), EJ05DRAFT_513586 (A0A6A6VZI0), EJ05DRAFT_477995 (A0A6A6W065), EJ05DRAFT_493448 (A0A6A6W1Z8), EJ05DRAFT_501061 (A0A6A6W6E2), EJ05DRAFT_500264 (A0A6A6W874), EJ05DRAFT_475728 (A0A6A6W877), EJ05DRAFT_474701 (A0A6A6W9U6), EJ05DRAFT_495518 (A0A6A6WKG4), EJ05DRAFT_506379 (A0A6A6WKG9), EJ05DRAFT_459899 (A0A6A6WLM3)

Pathway: glycosylphosphatidylinositol-anchor biosynthesis (glycolipid biosynthesis) in Pseudovirgaria hyperparasitica.
